(R)-pantothenate biosynthesis in Spirosoma linguale DSM 74

Class: Cofactor biosynthesis. Proteins placed by automatic annotation (unreviewed entries).

Sub-pathway: (R)-pantoate from 3-methyl-2-oxobutanoate
Step 1 of 2: 3-methyl-2-oxobutanoate hydroxymethyltransferase (EC 2.1.2.11). Genes: panB (Slin_4399, D2QLU0)
  (6R)-5,10-methylene-5,6,7,8-tetrahydrofolate + 3-methyl-2-oxobutanoate + H2O = 2-dehydropantoate + (6S)-5,6,7,8-tetrahydrofolate [RHEA:11824]
Step 2 of 2: 2-dehydropantoate 2-reductase (EC 1.1.1.169). Genes: Slin_2608 (D2QHG6)
  (R)-pantoate + NADP(+) = 2-dehydropantoate + NADPH + H(+) [RHEA:16233]

Sub-pathway: beta-alanine from L-aspartate
Step 1 of 1: aspartate 1-decarboxylase (EC 4.1.1.11). Genes: panD (Slin_3464, D2QQ39)
  L-aspartate + H(+) = beta-alanine + CO2 [RHEA:19497]

Sub-pathway: (R)-pantothenate from (R)-pantoate and beta-alanine
Step 1 of 1: pantoate--beta-alanine ligase (AMP-forming) (EC 6.3.2.1). Genes: panC (Slin_4462, D2QMM9)
  (R)-pantoate + beta-alanine + ATP = (R)-pantothenate + AMP + diphosphate + H(+) [RHEA:10912]
